Phosphatidylcholine biosynthesis in Gossypium trilobum

Class: Phospholipid metabolism. Proteins placed by automatic annotation (unreviewed entries).

Member: phosphatidyl-N-methylethanolamine N-methyltransferase (EC 2.1.1.71). Genes: Gotri_005933 (A0A7J9EY61)
  a 1,2-diacyl-sn-glycero-3-phospho-N-methylethanolamine + S-adenosyl-L-methionine = a 1,2-diacyl-sn-glycero-3-phospho-N,N-dimethylethanolamine + S-adenosyl-L-homocysteine + H(+) [RHEA:32735]
  a 1,2-diacyl-sn-glycero-3-phospho-N,N-dimethylethanolamine + S-adenosyl-L-methionine = a 1,2-diacyl-sn-glycero-3-phosphocholine + S-adenosyl-L-homocysteine + H(+) [RHEA:32739]
Other members. Genes: Gotri_009681 (A0A7J9EN84)
